Pathway: Sphingolipid metabolism - Flavobacterium sediminilitoris
KEGG pathway fsd00600
Organism: Flavobacterium sediminilitoris (Prokaryotes > Bacteria > Bacteroidota > Flavobacterium)
Derived from the reference map by orthology, which does not show that the pathway is active here.
Class: Metabolism > Lipid metabolism

Reactions:
  3-Dehydrosphinganine => Sphinganine. Sphinganine + NADP+ <=> 3-Dehydrosphinganine + NADPH + H+ (R02978, EC 1.1.1.102). Catalysed by 3-dehydrosphinganine reductase: LXD69_14000.
  Gangliotriaosylceramide-II3 sulfate => Lactosylceramide sulfate. Gangliotriaosylceramide-II3 sulfate + H2O <=> Lactosylceramide sulfate + N-Acetyl-D-galactosamine (R12963, EC 3.2.1.52). Catalysed by hexosaminidase: LXD69_10515.
  Globoside => alpha-D-Galactosyl-(1->4)-beta-D-galactosyl-(1->4)-beta-D-glucosyl-(1<->1)-ceramide. alpha-D-Galactosyl-(1->4)-beta-D-galactosyl-(1->4)-beta-D-glucosyl-(1<->1)-ceramide + N-Acetyl-D-galactosamine <=> Globoside + H2O (R04184, EC 3.2.1.52). Catalysed by hexosaminidase: LXD69_10515.
  N-Acetyl-D-galactosaminyl-(N-acetylneuraminyl)-D-galactosyl-D-glucosylceramide => GM3. N-Acetyl-D-galactosaminyl-(N-acetylneuraminyl)-D-galactosyl-D-glucosylceramide + H2O <=> GM3 + N-Acetyl-D-galactosamine (R04586, EC 3.2.1.52). Catalysed by hexosaminidase: LXD69_10515.
  GA2 => Lactosylceramide. GA2 + H2O <=> Lactosylceramide + N-Acetyl-D-galactosamine (R03492, EC 3.2.1.52). Catalysed by hexosaminidase: LXD69_10515.
